DNA replication in Streptococcus vicugnae

Class: Genetic information processing. Proteins placed by automatic annotation (unreviewed entries).

Member: ribonucleoside-diphosphate reductase (EC 1.17.4.1). Genes: nrdF (E0E04_01340, A0A4R5G690), nrdE (E0E04_01335, A0A4R5G7X2)
  a 2'-deoxyribonucleoside 5'-diphosphate + [thioredoxin]-disulfide + H2O = a ribonucleoside 5'-diphosphate + [thioredoxin]-dithiol [RHEA:23252]
